Glycogen biosynthesis in Mycolicibacterium vulneris

Class: Glycan biosynthesis. Proteins placed by automatic annotation (unreviewed entries).

Member: glucose-1-phosphate adenylyltransferase (EC 2.7.7.27). Genes: glgC (B8W69_24775, A0A1X2KN28)
  alpha-D-glucose 1-phosphate + ATP + H(+) = ADP-alpha-D-glucose + diphosphate [RHEA:12120]
Member: maltokinase (EC 2.7.1.175). Genes: B8W69_15300 (A0A1X2KZ36)
  D-maltose + ATP = alpha-maltose 1-phosphate + ADP + H(+) [RHEA:31915]
Member: starch synthase (maltosyl-transferring) (EC 2.4.99.16). Genes: glgE (B8W69_06450, A0A1X2LAX0)
  alpha-maltose 1-phosphate + [(1->4)-alpha-D-glucosyl](n) = [(1->4)-alpha-D-glucosyl](n+2) + phosphate [RHEA:42692]
Other members. Genes: glgB (B8W69_06445, A0A1X2LA21)
